Organism: Deefgea piscis. Proteins placed by automatic annotation (unreviewed entries).

Sub-pathway: 1-deoxy-D-xylulose 5-phosphate from D-glyceraldehyde 3-phosphate and pyruvate
Step 1 of 1: 1-deoxy-D-xylulose-5-phosphate synthase (EC 2.2.1.7). Genes: dxs (HQN60_11800, A0A6M8SUV0)
  D-glyceraldehyde 3-phosphate + pyruvate + H(+) = 1-deoxy-D-xylulose 5-phosphate + CO2 [RHEA:12605]

Pathway: 1-deoxy-D-xylulose 5-phosphate biosynthesis (metabolic intermediate biosynthesis) in Deefgea piscis.
